# Lysine degradation - Ehrlichia chaffeensis Liberty
KEGG pathway echl00310
Organism: Ehrlichia chaffeensis Liberty (Prokaryotes > Bacteria > Alphaproteobacteria > Ehrlichia)
Derived from the reference map by orthology, which does not show that the pathway is active here.
Class: Metabolism > Amino acid metabolism

Reactions
* [Dihydrolipoyllysine-residue succinyltransferase] S-glutaryldihydrolipoyllysine => Glutaryl-CoA. Glutaryl-CoA + Enzyme N6-(dihydrolipoyl)lysine <=> CoA + [Dihydrolipoyllysine-residue succinyltransferase] S-glutaryldihydrolipoyllysine (R02571, EC 2.3.1.61). Catalysed by 2-oxoglutarate dehydrogenase E2 component (dihydrolipoamide succinyltransferase): sucB (ECHLIB_0109).
* Enzyme N6-(dihydrolipoyl)lysine => Enzyme N6-(lipoyl)lysine. Enzyme N6-(dihydrolipoyl)lysine + NAD+ <=> Enzyme N6-(lipoyl)lysine + NADH + H+ (R07618, EC 1.8.1.4). Catalysed by dihydrolipoyl dehydrogenase: ECHLIB_0166, ECHLIB_0615.
